Degradation of flavonoids - Pirellulimonas nuda
KEGG pathway pnd00946
Organism: Pirellulimonas nuda (Prokaryotes > Bacteria > Planctomycetota > Pirellulimonas)
Projected from a reference pathway through KEGG orthologs, so not all of it need apply to this organism.
Class: Metabolism > Biosynthesis of other secondary metabolites

[Reactions]
Daidzin => Daidzein. Daidzin + H2O <=> Daidzein + beta-D-Glucose (R13051, EC 3.2.1.21). Catalysed by beta-glucosidase: bglX (Pla175_13380).
Genistin => Genistein. Genistin + H2O <=> Genistein + beta-D-Glucose (R13052, EC 3.2.1.21). Catalysed by beta-glucosidase: bglX.
Rutin => Isoquercitrin. Rutin + H2O <=> Isoquercitrin + beta-L-Rhamnose (R13063, EC 3.2.1.40). Catalysed by alpha-L-rhamnosidase: Pla175_19490, Pla175_20550, Pla175_22900, Pla175_23170, Pla175_23500, Pla175_38020, Pla175_38390, Pla175_42280.
Isoquercitrin => Quercetin. Isoquercitrin + H2O <=> Quercetin + beta-D-Glucose (R13065, EC 3.2.1.21). Catalysed by beta-glucosidase: bglX.
Naringin => Naringenin 7-O-beta-D-glucoside. Naringin + H2O <=> Naringenin 7-O-beta-D-glucoside + beta-L-Rhamnose (R13064, EC 3.2.1.40). Catalysed by alpha-L-rhamnosidase: Pla175_19490, Pla175_20550, Pla175_22900, Pla175_23170, Pla175_23500, Pla175_38020, Pla175_38390, Pla175_42280.
Naringenin 7-O-beta-D-glucoside => Naringenin. Naringenin 7-O-beta-D-glucoside + H2O <=> Naringenin + beta-D-Glucose (R13081, EC 3.2.1.21). Catalysed by beta-glucosidase: bglX.
